CTP biosynthesis via de novo pathway in Populus tomentosa

Class: Pyrimidine metabolism. Proteins placed by automatic annotation (unreviewed entries).

Sub-pathway: CTP from UDP
Step 2 of 2: CTP synthase (glutamine hydrolyzing) (EC 6.3.4.2). Genes: A0A1L6K4K9, A0A1L6K5G9
  UTP + L-glutamine + ATP + H2O = CTP + L-glutamate + ADP + phosphate + 2 H(+) [RHEA:26426]
